A KEGG organism pathway
Organism: Streptomyces lunaelactis (Prokaryotes > Bacteria > Actinomycetota > Streptomyces)
Genes are placed on KEGG's reference pathway by orthology. The organism may not use every step.

Reactions:
- 2-Hydroxy-5-methyl-1-naphthoate => 2,7-Dihydroxy-5-methyl-1-naphthoate. 2-Hydroxy-5-methyl-1-naphthoate + 2 Reduced ferredoxin + 2 H+ + Oxygen <=> 2,7-Dihydroxy-5-methyl-1-naphthoate + 2 Oxidized ferredoxin + H2O (R10796, EC 1.14.15.31). Catalysed by 2-hydroxy-5-methyl-1-naphthoate 7-hydroxylase: SLUN_00485, SLUN_15750, SLUN_38635.
- D-Mannose 1-phosphate <=> NDP-D-mannose (R11429). Catalysed by NDP-mannose synthase: SLUN_34805.
- NDP-D-mannose <=> NDP-4-oxo-6-deoxy-D-mannose (R11430). Catalysed by NDP-hexose 4,6-dehydratase: SLUN_34810.
- NDP-2-amino-4-oxo-2,6-dideoxy-D-galactose <=> NDP-2-amino-2,6-dideoxy-D-galactose (R11433). Catalysed by NDP-hexose 4-ketoreductase: SLUN_26235, SLUN_34800.

The pathway described above: Biosynthesis of enediyne antibiotics - Streptomyces lunaelactis
KEGG pathway slk01059
Class: Metabolism > Metabolism of terpenoids and polyketides
